One subsystem of EMBL GEMs Chryseobacterium molle DSM 18016, a genome-scale metabolic model of Chryseobacterium molle DSM 18016: 4 reactions and 3 genes.
The model file names no subsystems; reactions are grouped by the subsystem or pathway that their identifiers have in BiGG, VMH, KEGG or MetaCyc, so a group may be only a fragment of its pathway.

1. Dihydrodipicolinate reductase (NADH) reversible, EC 1.3.1.26
   2,3-Dihydrodipicolinate + H+ + Nicotinamide adenine dinucleotide - reduced ⇌ Nicotinamide adenine dinucleotide + 2,3,4,5-Tetrahydrodipicolinate  (cytosol)
   Genes: WP_072996623.1

2. L-2,3,4,5-tetrahydrodipicolinate N2-acetyltransferase, EC 2.3.1.89
   Acetyl-CoA + H2O + 2,3,4,5-Tetrahydrodipicolinate → Coenzyme A + N-Acetyl-L-2-amino-6-oxopimelate  (cytosol)
   Genes: WP_072997416.1

3. E N-acetyl-L,L-diaminopimelate aminotransferase, EC 2.6.1.-
   L-Glutamate + N-Acetyl-L-2-amino-6-oxopimelate ⇌ 2-Oxoglutarate + N6-Acetyl-LL-2,6-diaminoheptanedioate  (cytosol)
   Genes: WP_084081319.1

4. N-acetyl-L,L-diaminopimelate deacetylase, EC 3.5.1.47
   H2O + N6-Acetyl-LL-2,6-diaminoheptanedioate ⇌ LL-2,6-Diaminoheptanedioate + Acetate  (cytosol)

Genes: WP_084081319.1, WP_072996623.1, WP_072997416.1

Subsystem: Lysine biosynthesis